# RNA processing > organelle machinery > RNA modification > C-to-U RNA editing > PPR-type RNA editing factor activities > RNA editing factor (CRR2)

Organism: Zea mays
Source: MapMan bin assignment (PLAZA 5.0)

Genes assigned to this bin (1):
- LOC114680592 (uncharacterized LOC114680592)

Identifier: 16.11.3.3.4.62
Parent bin: RNA processing > organelle machinery > RNA modification > C-to-U RNA editing > PPR-type RNA editing factor activities
